Organism: Helianthus annuus
Source: MapMan bin assignment (PLAZA 5.0)

Genes assigned to this bin (3):
- HanXRQChr05g0152971
- HanXRQChr13g0400331
- HanXRQChr15g0475741

MapMan bin: External stimuli response > temperature > cold response > ICE-CBF cold acclimation transcriptional cascade > transcription factor (ICE1/2)
Identifier: 26.4.3.4.1
Parent bin: External stimuli response > temperature > cold response > ICE-CBF cold acclimation transcriptional cascade
